Riboflavin biosynthesis in Tenacibaculum soleae

Class: Cofactor biosynthesis. Proteins placed by automatic annotation (unreviewed entries).

Sub-pathway: 2-hydroxy-3-oxobutyl phosphate from D-ribulose 5-phosphate
Step 1 of 1: 3,4-dihydroxy-2-butanone-4-phosphate synthase (EC 4.1.99.12). Genes: ribB (BA195_07495, A0A1B9XYW2)
  D-ribulose 5-phosphate = (2S)-2-hydroxy-3-oxobutyl phosphate + formate + H(+) [RHEA:18457]

Sub-pathway: 5-amino-6-(D-ribitylamino)uracil from GTP
Step 2 of 4: diaminohydroxyphosphoribosylaminopyrimidine deaminase (EC 3.5.4.26); 5-amino-6-(5-phosphoribosylamino)uracil reductase (EC 1.1.1.193). Genes: BA195_12145 (A0A1B9XXS0)
  2,5-diamino-6-hydroxy-4-(5-phosphoribosylamino)-pyrimidine + H2O + H(+) = 5-amino-6-(5-phospho-D-ribosylamino)uracil + NH4(+) [RHEA:21868]
  5-amino-6-(5-phospho-D-ribitylamino)uracil + NADP(+) = 5-amino-6-(5-phospho-D-ribosylamino)uracil + NADPH + H(+) [RHEA:17845]

Sub-pathway: riboflavin from 2-hydroxy-3-oxobutyl phosphate and 5-amino-6-(D-ribitylamino)uracil
Step 1 of 2: 6,7-dimethyl-8-ribityllumazine synthase (EC 2.5.1.78). Genes: ribH (BA195_06445, A0A1B9Y3B6)
  (2S)-2-hydroxy-3-oxobutyl phosphate + 5-amino-6-(D-ribitylamino)uracil = 6,7-dimethyl-8-(1-D-ribityl)lumazine + phosphate + 2 H2O + H(+) [RHEA:26152]
